Myo-inositol degradation into D-glucuronate in Xiphorhynchus elegans

Class: Polyol metabolism. Proteins placed by automatic annotation (unreviewed entries).

Sub-pathway: D-glucuronate from myo-inositol
Step 1 of 1: inositol oxygenase (EC 1.13.99.1). Genes: Miox (XIPELE_R08365, A0A7L3PTU1)
  myo-inositol + O2 = D-glucuronate + H2O + H(+) [RHEA:23696]
